Organism: Micromonas commoda
Source: MapMan bin assignment (PLAZA 5.0)

Genes assigned to this bin (1):
- MCO13G509

MapMan bin: Protein modification > phosphorylation > CMGC protein kinase superfamily > protein kinase (GSK)
Identifier: 18.4.3.4
Parent bin: Protein modification > phosphorylation > CMGC protein kinase superfamily
